Pathway: Mannose type O-glycan biosynthesis - Agromyces mangrovi Wang et al. 2018
KEGG pathway amav00515
Organism: Agromyces mangrovi Wang et al. 2018 (Prokaryotes > Bacteria > Actinomycetota > Agromyces)
The steps and any description are KEGG's general ones. This genome's genes are matched to them by orthology.
Class: Metabolism > Glycan biosynthesis and metabolism

Biosynthesis of mammalian O-mannosyl glycans is initiated by the transfer of mannose from mannose-P-Dol to serine or threonine residue, followed by extensions with N-acetylglucosamine (GlcNAc) and galactose (Gal) to generate core M1, M2 and M3 glycans. Core M1 and M2 glycans can then be further attached by fucose residues, sialic acid terminals and sulfatded glucuroinc acid terminals. Core M3 glycan is involved in the synthesis of alpha-dystroglycan, a heavily glycosylated protein found in muscle and brain tissues. Core M3 glycan contains a tandem repeat of ribitol 5-phosphate (Rbo5P) and -alpha3-GlcA-beta3-Xyl- repeating structures. Defects of genes encoding core glycans and modified core M3 glycans are associated with various congenital diseases, such as muscular dystrophies caused by reduced O-mannosylation of alpha-dystroglycan in skeletal muscles.

Reactions:
* Dolichyl phosphate D-mannose + [Protein]-L-serine => (Man)1 (Ser/Thr)1. Dolichyl phosphate D-mannose + [Protein]-L-serine <=> Dolichyl phosphate + G13027 (R07620, EC 2.4.1.109). Catalysed by dolichyl-phosphate-mannose-protein mannosyltransferase: GCM10025877_05120.
